# Aminoacyl-tRNA biosynthesis - Methanosphaera stadtmanae
KEGG pathway mst00970
Organism: Methanosphaera stadtmanae (Prokaryotes > Archaea > Methanobacteriota > Methanosphaera)
Genes are placed on KEGG's reference pathway by orthology. The organism may not use every step.
Class: Genetic Information Processing > Translation

[Reactions]
* L-Tyrosine => L-Tyrosyl-tRNA(Tyr). ATP + L-Tyrosine + tRNA(Tyr) <=> AMP + Diphosphate + L-Tyrosyl-tRNA(Tyr) (R02918, EC 6.1.1.1). Catalysed by tyrosyl-tRNA synthetase: tyrS (Msp_0359).
* L-Alanine => L-Alanyl-tRNA. ATP + L-Alanine + tRNA(Ala) <=> AMP + Diphosphate + L-Alanyl-tRNA (R03038, EC 6.1.1.7). Catalysed by alanyl-tRNA synthetase: alaS (Msp_1262).
* L-Arginine => L-Arginyl-tRNA(Arg). ATP + L-Arginine + tRNA(Arg) <=> AMP + Diphosphate + L-Arginyl-tRNA(Arg) (R03646, EC 6.1.1.19). Catalysed by arginyl-tRNA synthetase: argS (Msp_1574).
* L-Aspartate => L-Aspartyl-tRNA(Asn). ATP + L-Aspartate + tRNA(Asn) <=> AMP + Diphosphate + L-Aspartyl-tRNA(Asn) (R03647, EC 6.1.1.23). Catalysed by nondiscriminating aspartyl-tRNA synthetase: aspS (Msp_0135).
* L-Asparaginyl-tRNA(Asn) => L-Aspartyl-tRNA(Asn). L-Asparaginyl-tRNA(Asn) + L-Glutamate + Orthophosphate + ADP <=> L-Aspartyl-tRNA(Asn) + L-Glutamine + ATP + H2O (R04212, EC 6.3.5.6). Catalysed by aspartyl-tRNA(Asn)/glutamyl-tRNA(Gln) amidotransferase subunit A: gatA (Msp_0181); aspartyl-tRNA(Asn)/glutamyl-tRNA(Gln) amidotransferase subunit B: gatB (Msp_0269); aspartyl-tRNA(Asn)/glutamyl-tRNA(Gln) amidotransferase subunit C: Msp_0489.
* L-Cysteine => L-Cysteinyl-tRNA(Cys). ATP + L-Cysteine + tRNA(Cys) <=> AMP + Diphosphate + L-Cysteinyl-tRNA(Cys) (R03650, EC 6.1.1.16). Catalysed by cysteinyl-tRNA synthetase: cysS (Msp_0124).
* Glutaminyl-tRNA => L-Glutamyl-tRNA(Gln). Glutaminyl-tRNA + L-Glutamate + Orthophosphate + ADP <=> L-Glutamyl-tRNA(Gln) + L-Glutamine + ATP + H2O (R03905, EC 6.3.5.7). Catalysed by aspartyl-tRNA(Asn)/glutamyl-tRNA(Gln) amidotransferase subunit A: gatA; aspartyl-tRNA(Asn)/glutamyl-tRNA(Gln) amidotransferase subunit B: gatB; aspartyl-tRNA(Asn)/glutamyl-tRNA(Gln) amidotransferase subunit C: Msp_0489; glutamyl-tRNA(Gln) amidotransferase subunit E: gatE (Msp_1412); glutamyl-tRNA(Gln) amidotransferase subunit D: gatD (Msp_1411).
* Glycine => Glycyl-tRNA(Gly). ATP + Glycine + tRNA(Gly) <=> AMP + Diphosphate + Glycyl-tRNA(Gly) (R03654, EC 6.1.1.14). Catalysed by glycyl-tRNA synthetase: glyS (Msp_1049).
* L-Histidine => L-Histidyl-tRNA(His). ATP + L-Histidine + tRNA(His) <=> AMP + Diphosphate + L-Histidyl-tRNA(His) (R03655, EC 6.1.1.21). Catalysed by histidyl-tRNA synthetase: hisS (Msp_0648).
* L-Isoleucine => L-Isoleucyl-tRNA(Ile). ATP + L-Isoleucine + tRNA(Ile) <=> AMP + Diphosphate + L-Isoleucyl-tRNA(Ile) (R03656, EC 6.1.1.5). Catalysed by isoleucyl-tRNA synthetase: ileS (Msp_1468).
* L-Leucine => L-Leucyl-tRNA. ATP + L-Leucine + tRNA(Leu) <=> AMP + Diphosphate + L-Leucyl-tRNA (R03657, EC 6.1.1.4). Catalysed by leucyl-tRNA synthetase: leuS (Msp_0171).
* L-Lysine => L-Lysyl-tRNA. ATP + L-Lysine + tRNA(Lys) <=> AMP + Diphosphate + L-Lysyl-tRNA (R03658, EC 6.1.1.6). Catalysed by lysyl-tRNA synthetase, class I: lysS (Msp_0249).
* L-Methionine => L-Methionyl-tRNA. ATP + L-Methionine + tRNA(Met) <=> AMP + Diphosphate + L-Methionyl-tRNA (R03659, EC 6.1.1.10). Catalysed by methionyl-tRNA synthetase: metG (Msp_0083).
* L-Phenylalanine => L-Phenylalanyl-tRNA(Phe). ATP + L-Phenylalanine + tRNA(Phe) <=> AMP + Diphosphate + L-Phenylalanyl-tRNA(Phe) (R03660, EC 6.1.1.20). Catalysed by phenylalanyl-tRNA synthetase alpha chain: pheS (Msp_0429); phenylalanyl-tRNA synthetase beta chain: pheT (Msp_0525).
* L-Proline => L-Prolyl-tRNA(Pro). ATP + L-Proline + tRNA(Pro) <=> AMP + Diphosphate + L-Prolyl-tRNA(Pro) (R03661, EC 6.1.1.15). Catalysed by prolyl-tRNA synthetase: proS (Msp_1004).
* L-Serine => L-Seryl-tRNA(Ser). ATP + L-Serine + tRNA(Ser) <=> AMP + Diphosphate + L-Seryl-tRNA(Ser) (R03662, EC 6.1.1.11). Catalysed by seryl-tRNA synthetase: serS (Msp_1277).
* L-Threonine => L-Threonyl-tRNA(Thr). ATP + L-Threonine + tRNA(Thr) <=> AMP + Diphosphate + L-Threonyl-tRNA(Thr) (R03663, EC 6.1.1.3). Catalysed by threonyl-tRNA synthetase: thrS (Msp_1573).
* L-Tryptophan => L-Tryptophanyl-tRNA(Trp). ATP + L-Tryptophan + tRNA(Trp) <=> AMP + Diphosphate + L-Tryptophanyl-tRNA(Trp) (R03664, EC 6.1.1.2). Catalysed by tryptophanyl-tRNA synthetase: trpS (Msp_0653).
* L-Valine => L-Valyl-tRNA(Val). ATP + L-Valine + tRNA(Val) <=> AMP + Diphosphate + L-Valyl-tRNA(Val) (R03665, EC 6.1.1.9). Catalysed by valyl-tRNA synthetase: valS (Msp_0499).
* L-Aspartate => L-Aspartyl-tRNA(Asp). tRNA(Asp) + L-Aspartate + ATP <=> L-Aspartyl-tRNA(Asp) + Diphosphate + AMP (R05577, EC 6.1.1.23). Catalysed by nondiscriminating aspartyl-tRNA synthetase: aspS.
* L-Glutamate => L-Glutamyl-tRNA(Glu). tRNA(Glu) + L-Glutamate + ATP <=> L-Glutamyl-tRNA(Glu) + Diphosphate + AMP (R05578, EC 6.1.1.17). Catalysed by glutamyl-tRNA synthetase: gltX (Msp_0923).
* L-Serine => L-Seryl-tRNA(Sec). ATP + L-Serine + tRNA(Sec) <=> AMP + Diphosphate + L-Seryl-tRNA(Sec) (R08218, EC 6.1.1.11). Catalysed by seryl-tRNA synthetase: serS.
* L-Seryl-tRNA(Sec) => L-Selenocysteinyl-tRNA(Sec). L-Seryl-tRNA(Sec) + Selenophosphoric acid <=> L-Selenocysteinyl-tRNA(Sec) + Orthophosphate (R08219, EC 2.9.1.1). Catalysed by L-seryl-tRNA(Ser) seleniumtransferase: Msp_0916.

[Other genes on the map]
* Msp_1233: tRNA-Ala [K14218]
* Msp_0743: tRNA-Ala [K14218]
* Msp_1020: tRNA-Ala [K14218]
* Msp_0816: tRNA-Ala [K14218]
* Msp_1522: tRNA-Arg [K14219]
* Msp_1521: tRNA-Arg [K14219]
* Msp_0172: tRNA-Arg [K14219]
* Msp_1577: tRNA-Arg [K14219]
* Msp_0271: tRNA-Asn [K14220]
* Msp_0751: tRNA-Asn [K14220]
* Msp_1378: tRNA-Asp [K14221]
* Msp_0123: tRNA-Cys [K14222]
* Msp_1130: tRNA-Gln [K14223]
* Msp_0436: tRNA-Gln [K14223]
* Msp_0273: tRNA-Glu [K14224]
* Msp_0276: tRNA-Glu [K14224]
* Msp_1221: tRNA-Gly [K14225]
* Msp_1222: tRNA-Gly [K14225]
* Msp_1220: tRNA-Gly [K14225]
* Msp_0275: tRNA-His [K14226]
* Msp_1065: tRNA-Ile [K14227]
* Msp_0274: tRNA-Leu [K14228]
* Msp_0347: tRNA-Leu [K14228]
* Msp_0349: tRNA-Leu [K14228]
* Msp_1117: tRNA-Leu [K14228]
* Msp_1377: tRNA-Lys [K14229]
* Msp_0272: tRNA-Met [K14230]
* Msp_1493: tRNA-Met [K14230]
* Msp_0230: tRNA-Met [K14230]
* Msp_0353: tRNA-Phe [K14231]
* Msp_0378: tRNA-Phe [K14231]
* Msp_0508: tRNA-Ser [K14233]
* Msp_0872: tRNA-Ser [K14233]
* Msp_1364: tRNA-Ser [K14233]
* Msp_0576: tRNA-Thr [K14234]
* Msp_0348: tRNA-Thr [K14234]
* Msp_1380: tRNA-Thr [K14234]
* Msp_1379: tRNA-Tyr [K14236]
* Msp_0018: tRNA-Val [K14237]
* Msp_0379: tRNA-Val [K14237]

[Compounds on the reference map, across all species]
L-Glutamate; Glycine; L-Alanine; L-Lysine; L-Aspartate; L-Arginine; L-Glutamine; L-Serine; L-Methionine; L-Tryptophan; L-Phenylalanine; L-Tyrosine; L-Cysteine; Tetrahydrofolate; L-Leucine; L-Histidine; L-Proline; L-Asparagine; L-Valine; L-Threonine; 10-Formyltetrahydrofolate; L-Isoleucine; L-Alanyl-tRNA; O-Phospho-L-serine; L-Lysyl-tRNA; L-Leucyl-tRNA; L-Arginyl-tRNA(Arg); Glutaminyl-tRNA; Glycyl-tRNA(Gly); L-Methionyl-tRNA; L-Seryl-tRNA(Ser); L-Valyl-tRNA(Val); L-Prolyl-tRNA(Pro); L-Tyrosyl-tRNA(Tyr); L-Aspartyl-tRNA(Asp); L-Glutamyl-tRNA(Glu); L-Histidyl-tRNA(His); L-Threonyl-tRNA(Thr); L-Cysteinyl-tRNA(Cys); L-Isoleucyl-tRNA(Ile); N-Formylmethionyl-tRNA; L-Asparaginyl-tRNA(Asn); L-Phenylalanyl-tRNA(Phe); L-Tryptophanyl-tRNA(Trp); L-Glutamyl-tRNA(Gln); L-Aspartyl-tRNA(Asn); L-Seryl-tRNA(Sec); L-Selenocysteinyl-tRNA(Sec); L-Pyrrolysine; O-Phosphoseryl-tRNA(Sec); O-Phosphoseryl-tRNA(Cys); L-Pyrrolysyl-tRNA(Pyl)

[Related pathways]
* Alanine, aspartate and glutamate metabolism; Glycine, serine and threonine metabolism; Cysteine and methionine metabolism; Valine, leucine and isoleucine biosynthesis; Lysine biosynthesis; Arginine and proline metabolism; Histidine metabolism; Tryptophan metabolism; Phenylalanine, tyrosine and tryptophan biosynthesis
